Organism: Pasteurella multocida subsp. multocida str. Pm70. Proteins placed by automatic annotation (unreviewed entries).

Sub-pathway: L-serine from 3-phospho-D-glycerate
Step 1 of 3: phosphoglycerate dehydrogenase (EC 1.1.1.95); 2-oxoglutarate reductase (EC 1.1.1.399). Genes: serA (PM1671, Q9CKF1)
  (2R)-3-phosphoglycerate + NAD(+) = 3-phosphooxypyruvate + NADH + H(+) [RHEA:12641]
  (R)-2-hydroxyglutarate + NAD(+) = 2-oxoglutarate + NADH + H(+) [RHEA:49612]
Step 3 of 3: phosphoserine phosphatase (EC 3.1.3.3). Genes: serB (PM1657, Q9CKG1)
  O-phospho-D-serine + H2O = D-serine + phosphate [RHEA:24873]
  O-phospho-L-serine + H2O = L-serine + phosphate [RHEA:21208]

Pathway: L-serine biosynthesis (amino-acid biosynthesis) in Pasteurella multocida subsp. multocida str. Pm70.
